# Valine, leucine and isoleucine biosynthesis - Bacteroides helcogenes
KEGG pathway bhl00290
Organism: Bacteroides helcogenes (Prokaryotes > Bacteria > Bacteroidota > Bacteroides)
Projected from a reference pathway through KEGG orthologs, so not all of it need apply to this organism.
Class: Metabolism > Amino acid metabolism

## Valine/isoleucine biosynthesis, pyruvate => valine / 2-oxobutanoate => isoleucine (module M00019, complete in this genome)
1. Pyruvate => (S)-2-Acetolactate. (S)-2-Acetolactate + CO2 <=> 2 Pyruvate (R00226, EC 2.2.1.6). Catalysed by acetolactate synthase I/II/III large subunit: Bache_3322; acetolactate synthase I/III small subunit: Bache_3321.
2. (S)-2-Acetolactate <=> 3-Hydroxy-3-methyl-2-oxobutanoic acid (R05071, EC 1.1.1.86). Catalysed by ketol-acid reductoisomerase: Bache_3319.
3. 3-Hydroxy-3-methyl-2-oxobutanoic acid <=> (R)-2,3-Dihydroxy-3-methylbutanoate. (R)-2,3-Dihydroxy-3-methylbutanoate + NADP+ <=> 3-Hydroxy-3-methyl-2-oxobutanoic acid + NADPH + H+ (R04440, EC 1.1.1.86). Catalysed by ketol-acid reductoisomerase: Bache_3319.
  Alternative to steps 2-3: (S)-2-Acetolactate => (R)-2,3-Dihydroxy-3-methylbutanoate. (R)-2,3-Dihydroxy-3-methylbutanoate + NADP+ <=> (S)-2-Acetolactate + NADPH + H+ (R04439, EC 1.1.1.86). Catalysed by ketol-acid reductoisomerase: Bache_3319.
4. (R)-2,3-Dihydroxy-3-methylbutanoate => 3-Methyl-2-oxobutanoic acid. (R)-2,3-Dihydroxy-3-methylbutanoate <=> 3-Methyl-2-oxobutanoic acid + H2O (R04441, EC 4.2.1.9). Catalysed by dihydroxy-acid dehydratase: Bache_3323.
5. 3-Methyl-2-oxobutanoic acid => L-Valine. L-Valine + 2-Oxoglutarate <=> 3-Methyl-2-oxobutanoic acid + L-Glutamate (R01214, EC 2.6.1.42). Catalysed by branched-chain amino acid aminotransferase: Bache_0133.
6. New starting compound: 2-Oxobutanoate => (S)-2-Aceto-2-hydroxybutanoate. Pyruvate + 2-Oxobutanoate <=> (S)-2-Aceto-2-hydroxybutanoate + CO2 (R08648, EC 2.2.1.6). Catalysed by acetolactate synthase I/II/III large subunit: Bache_3322; acetolactate synthase I/III small subunit: Bache_3321.
7. (S)-2-Aceto-2-hydroxybutanoate <=> (R)-3-Hydroxy-3-methyl-2-oxopentanoate (R05069, EC 1.1.1.86). Catalysed by ketol-acid reductoisomerase: Bache_3319.
8. (R)-3-Hydroxy-3-methyl-2-oxopentanoate <=> (R)-2,3-Dihydroxy-3-methylpentanoate. (R)-2,3-Dihydroxy-3-methylpentanoate + NADP+ <=> (R)-3-Hydroxy-3-methyl-2-oxopentanoate + NADPH + H+ (R05068, EC 1.1.1.86). Catalysed by ketol-acid reductoisomerase: Bache_3319.
9. (R)-2,3-Dihydroxy-3-methylpentanoate => (S)-3-Methyl-2-oxopentanoic acid. (R)-2,3-Dihydroxy-3-methylpentanoate <=> (S)-3-Methyl-2-oxopentanoic acid + H2O (R05070, EC 4.2.1.9). Catalysed by dihydroxy-acid dehydratase: Bache_3323.
10. (S)-3-Methyl-2-oxopentanoic acid => L-Isoleucine. L-Isoleucine + 2-Oxoglutarate <=> (S)-3-Methyl-2-oxopentanoic acid + L-Glutamate (R02199, EC 2.6.1.42). Catalysed by branched-chain amino acid aminotransferase: Bache_0133.

## Isoleucine biosynthesis, pyruvate => 2-oxobutanoate (module M00535, complete in this genome)
1. Pyruvate => (R)-2-Methylmalate. Acetyl-CoA + Pyruvate + H2O <=> (R)-2-Methylmalate + CoA (R07399, EC 2.3.3.21). Catalysed by (R)-citramalate synthase: Bache_3169.
2. (R)-2-Methylmalate => 2-Methylmaleate. (R)-2-Methylmalate <=> 2-Methylmaleate + H2O (R03896, EC 4.2.1.35). Catalysed by 3-isopropylmalate/(R)-2-methylmalate dehydratase large subunit: Bache_3171; 3-isopropylmalate/(R)-2-methylmalate dehydratase small subunit: Bache_3170.
3. 2-Methylmaleate => D-erythro-3-Methylmalate. 2-Methylmaleate + H2O <=> D-erythro-3-Methylmalate (R03898, EC 4.2.1.35). Catalysed by 3-isopropylmalate/(R)-2-methylmalate dehydratase large subunit: Bache_3171; 3-isopropylmalate/(R)-2-methylmalate dehydratase small subunit: Bache_3170.
4. D-erythro-3-Methylmalate => 2-Oxobutanoate. 2-Oxobutanoate + CO2 + NADH + H+ <=> D-erythro-3-Methylmalate + NAD+ (R00994, EC 1.1.1.85). Catalysed by 3-isopropylmalate dehydrogenase: Bache_3167.

## Leucine biosynthesis, 2-oxoisovalerate => 2-oxoisocaproate (module M00432, complete in this genome)
1. 3-Methyl-2-oxobutanoic acid + Acetyl-CoA => alpha-Isopropylmalate. alpha-Isopropylmalate + CoA <=> Acetyl-CoA + 3-Methyl-2-oxobutanoic acid + H2O (R01213, EC 2.3.3.13). Catalysed by 2-isopropylmalate synthase: Bache_3172.
2. alpha-Isopropylmalate <=> (2R,3S)-3-Isopropylmalate. alpha-Isopropylmalate <=> 2-Isopropylmaleate + H2O (R03968, EC 4.2.1.33). Catalysed by 3-isopropylmalate/(R)-2-methylmalate dehydratase large subunit: Bache_3171; 3-isopropylmalate/(R)-2-methylmalate dehydratase small subunit: Bache_3170. Then: (2R,3S)-3-Isopropylmalate <=> 2-Isopropylmaleate + H2O (R04001, EC 4.2.1.33). Catalysed by 3-isopropylmalate/(R)-2-methylmalate dehydratase large subunit: Bache_3171; 3-isopropylmalate/(R)-2-methylmalate dehydratase small subunit: Bache_3170.
3. (2R,3S)-3-Isopropylmalate => 4-Methyl-2-oxopentanoate. (2R,3S)-3-Isopropylmalate + NAD+ <=> (2S)-2-Isopropyl-3-oxosuccinate + NADH + H+ (R04426, EC 1.1.1.85). Catalysed by 3-isopropylmalate dehydrogenase: Bache_3167. Then: 4-Methyl-2-oxopentanoate + CO2 <=> (2S)-2-Isopropyl-3-oxosuccinate (R01652). Non-enzymatic.

## Further reactions
  L-Leucine <=> 4-Methyl-2-oxopentanoate. L-Leucine + 2-Oxoglutarate <=> 4-Methyl-2-oxopentanoate + L-Glutamate (R01090, EC 2.6.1.42). Catalysed by branched-chain amino acid aminotransferase: Bache_0133.

## Modules complete in this genome
  Valine/isoleucine biosynthesis, pyruvate => valine / 2-oxobutanoate => isoleucine (M00019)
  Isoleucine biosynthesis, pyruvate => 2-oxobutanoate (M00535)
  Leucine biosynthesis, 2-oxoisovalerate => 2-oxoisocaproate (M00432)
